AGORA2 Acidaminococcus fermentans DSM 20731: Propanoate metabolism
Organism: Acidaminococcus fermentans DSM 20731
8 reactions and 10 genes.

reaction | equation | compartment | EC | gene rule | PMID
2-Hydroxybutyrate:NAD+ Oxidoreductase | 2-Hydroxybutyrate + NAD+ ⇌ 2-Oxobutanoate + H+ + NADH | cytosol | 1.1.1.27 | g.2555.peg.322 or g.2555.peg.1787 or g.2555.peg.139 | -
2-Oxobutanoate formate lyase | 2-Oxobutanoate + CoA → Formate + Propanoyl-CoA | cytosol | 2.3.1.54 | g.2555.peg.1280 | -
Phosphate acetyltransferase | phosphate + Propanoyl-CoA → CoA + Propanoyl phosphate | cytosol | 2.3.1.8 | g.2555.peg.128 | -
Propionate kinase | ADP + Propanoyl phosphate ⇌ ATP + Propionate | cytosol | 2.7.2.1 | g.2555.peg.298 | -
S 2 Methyl 3 oxopropanoyl CoA pyruvate carboxyltransferase | (S)-methylmalonyl-CoA(5-) + Pyruvate ⇌ Oxaloacetate + Propanoyl-CoA | cytosol | - | g.2555.peg.593 | -
Malonyl CoA pyruvate carboxytransferase | Malonyl-CoA + Pyruvate ⇌ Acetyl-CoA + Oxaloacetate | cytosol | - | g.2555.peg.593 | -
Acetoacetyl Coenzyme A:Acetate Coa-Transferase | Acetoacetate + ATP + CoA → Acetoacetyl-CoA + AMP + Diphosphate | cytosol | 6.2.1.16 | (g.2555.peg.1802 or g.2555.peg.1860) and unknown gene | -
3-Oxopropanoate:NADP+ oxidoreductase (decarboxylating, CoA-acetylating) | CoA + 3-oxopropanoate + NADP+ ⇌ H+ + Malonyl-CoA + NADPH | cytosol | - | g.2555.peg.653 | -